AGORA2 Centipeda periodontii DSM 2778: Arginine and proline metabolism
Organism: Centipeda periodontii DSM 2778
15 reactions and 17 genes.

1. 5-deoxyadenosine nuclosidase (5DOAN)
   5-Deoxyadenosine + Water → 5-deoxyribose + Adenine  (cytosol)

2. acetylornithine transaminase (ACOTA), EC 2.6.1.11
   N(2)-acetyl-L-ornithine + 2-Oxoglutarate ⇌ 2-acetamido-5-oxopentanoate + L-glutamate  (cytosol)
   Genes: HMPREF9081_RS06970 or HMPREF9081_RS04970

3. glutamate 5-kinase (GLU5K), EC 2.7.2.11
   ATP + L-glutamate → ADP + L-Glutamate 5-phosphate  (cytosol)
   Genes: HMPREF9081_RS06845

4. Glutamate-5-semialdehyde dehydrogenase, reversible (G5SDr), EC 1.2.1.41
   L-Glutamate 5-phosphate + proton + Nicotinamide adenine dinucleotide phosphate - reduced ⇌ L-Glutamate 5-semialdehyde + Nicotinamide adenine dinucleotide phosphate + hydrogenphosphate  (cytosol)
   Genes: HMPREF9081_RS06840

5. ornithine transacetylase (ORNTAC), EC 2.3.1.35
   N(2)-acetyl-L-ornithine + L-glutamate ⇌ N-acetyl-L-glutamate(2-) + Ornithine  (cytosol)
   Genes: HMPREF9081_RS06980

6. acetylglutamate kinase (ACGK), EC 2.7.2.8
   N-acetyl-L-glutamate(2-) + ATP → N-acetyl-L-gamma-glutamyl phosphate(3-) + ADP  (cytosol)
   Genes: HMPREF9081_RS06975

7. Adenosylmethionine Decarboxylase (ADMDC), EC 4.1.1.50
   S-Adenosyl-L-methionine + proton → S-Adenosylmethioninamine + Carbon dioxide  (cytosol)
   Genes: HMPREF9081_RS05975

8. arginine decarboxylase (ARGDC), EC 4.1.1.19
   L-arginine + proton → agmatinium(2+) + Carbon dioxide  (cytosol)
   Genes: HMPREF9081_RS04005 or HMPREF9081_RS07575

9. agmatinase (AGMT), EC 3.5.3.11
   agmatinium(2+) + Water → Putrescine + Urea  (cytosol)
   Genes: HMPREF9081_RS07565

10. Carbamate kinase (CBMKr), EC 2.7.2.2
   ATP + Carbon dioxide + Ammonium ⇌ ADP + Carbamoyl phosphate + 2 proton  (cytosol)
   Genes: HMPREF9081_RS12060

11. L-Erythro-4-Hydroxyglutamate:2-Oxoglutarate Aminotransferase (EHGLAT), EC 2.6.1.1
   2-Oxoglutarate + erythro-4-hydroxy-L-glutamate(1-) → 4-hydroxy-2-oxoglutarate(2-) + L-glutamate  (cytosol)
   Genes: HMPREF9081_RS07275 or HMPREF9081_RS10125 or HMPREF9081_RS08675

12. 2-dehydro-3-deoxy-phosphogluconate aldolase (DDPGA), EC 4.1.2.14
   4-hydroxy-2-oxoglutarate(2-) ⇌ glyoxylate + Pyruvate  (cytosol)
   Genes: HMPREF9081_RS02350 and HMPREF9081_RS02350

13. 5-Methylthioribose-1-Phosphate Isomerase (MTRI), EC 5.3.1.23
   5-Methylthio-5-deoxy-D-ribose 1-phosphate ⇌ 5-Methylthio-5-deoxy-D-ribulose 1-phosphate  (cytosol)
   Genes: HMPREF9081_RS04150

14. L-ProlineNADP+ 5-oxidoreductase (P5CRyr), EC 1.5.1.2
   Nicotinamide adenine dinucleotide phosphate + L-proline ⇌ 1-Pyrroline-5-carboxylate + 2 proton + Nicotinamide adenine dinucleotide phosphate - reduced  (cytosol)
   Genes: HMPREF9081_RS05180

15. L-ProlineNAD+ 5-Oxidoreductase (PRO1x), EC 1.5.1.2, 1.5.99.8
   Nicotinamide adenine dinucleotide + L-proline → 1-Pyrroline-5-carboxylate + 2 proton + Nicotinamide adenine dinucleotide - reduced  (cytosol)
   Genes: HMPREF9081_RS05180

Genes: HMPREF9081_RS06975, HMPREF9081_RS06970, HMPREF9081_RS04970, HMPREF9081_RS05975, HMPREF9081_RS07565, HMPREF9081_RS04005, HMPREF9081_RS07575, HMPREF9081_RS12060, HMPREF9081_RS02350, HMPREF9081_RS07275, HMPREF9081_RS10125, HMPREF9081_RS08675, HMPREF9081_RS06840, HMPREF9081_RS06845, HMPREF9081_RS04150, HMPREF9081_RS06980, HMPREF9081_RS05180